Siroheme biosynthesis in Alishewanella jeotgali KCTC 22429

Class: Porphyrin-containing compound metabolism. Proteins placed by automatic annotation (unreviewed entries).

Sub-pathway: precorrin-2 from uroporphyrinogen III
Step 1 of 1: uroporphyrinogen-III C-methyltransferase (EC 2.1.1.107); sirohydrochlorin ferrochelatase (EC 4.99.1.4); precorrin-2 dehydrogenase (EC 1.3.1.76). Genes: cysG (AJE_08417, H3ZEA1)
  uroporphyrinogen III + 2 S-adenosyl-L-methionine = precorrin-2 + 2 S-adenosyl-L-homocysteine + H(+) [RHEA:32459]
  siroheme + 2 H(+) = sirohydrochlorin + Fe(2+) [RHEA:24360]
  precorrin-2 + NAD(+) = sirohydrochlorin + NADH + 2 H(+) [RHEA:15613]

Not placed at a step:
Other members. Genes: AJE_09112 (H3ZEN8)
